Ubiquinone and other terpenoid-quinone biosynthesis in Rhodococcus equi 103S
Subsystem of AGORA2 Rhodococcus equi 103S, a genome-scale metabolic model of Rhodococcus equi 103S, version 2.01. It holds 19 reactions and 13 genes.

- 2-Demethylmenaquinol 8 + S-Adenosyl-L-methionine => S-Adenosyl-L-homocysteine + H+ + Menaquinol 8 in the cytosol. S-adenosylmethione:2-demthylmenaquinole methyltransferase (menaquinone 8) (EC 2.1.1.163), no gene assigned.
- 2-Demethylmenaquinone 8 + S-Adenosyl-L-methionine <=> S-Adenosyl-L-homocysteine + H+ + Menaquinone 8 in the cytosol. S-adenosylmethione:2-demthylmenaquinone methyltransferase (menaquinone 8), encoded by 685727.3.3699.peg.
- chorismate => 4-hydroxybenzoate + Pyruvate in the cytosol. Chorismate pyruvate lyase (EC 4.1.3.40), no gene assigned.
- 4-hydroxybenzoate + all-trans-Octaprenyl diphosphate => 3-Octaprenyl-4-hydroxybenzoate + Diphosphate in the cytosol. Hydroxybenzoate octaprenyltransferase (EC 2.5.1.39), no gene assigned.
- 3-Octaprenyl-4-hydroxybenzoate + H+ => 2-Octaprenylphenol + CO2 in the cytosol. Octaprenyl-hydroxybenzoate decarboxylase (EC 4.1.1.-), no gene assigned.
- 2-Octaprenylphenol + 2 ATP + 3 H2O + NAD+ => 2-Octaprenyl-6-hydroxyphenol + 2 ADP + 3 H+ + NADH + 2 phosphate in the cytosol. 2-Octaprenylphenol hydroxylase (anaerobic), no gene assigned.
- 2-Octaprenyl-6-hydroxyphenol + S-Adenosyl-L-methionine => 2-Octaprenyl-6-methoxyphenol + S-Adenosyl-L-homocysteine + H+ in the cytosol. 2-octaprenyl-6-hydroxyphenol methylase (EC 2.1.1.222, 2.1.1.64), no gene assigned.
- 2-Octaprenyl-6-methoxyphenol + 2 ATP + 3 H2O + NAD+ => 2-Octaprenyl-6-methoxy-1,4-benzoquinol + 2 ADP + 3 H+ + NADH + 2 phosphate in the cytosol. 2-octaprenyl-6-methoxyphenol hydroxylase (anaerobic) (EC 1.14.13.-), no gene assigned.
- 2-Octaprenyl-6-methoxy-1,4-benzoquinol + S-Adenosyl-L-methionine => 2-Octaprenyl-3-methyl-6-methoxy- 1,4-benzoquinol + S-Adenosyl-L-homocysteine + H+ in the cytosol. 2-Octaprenyl-6-methoxy-benzoquinol methylase (EC 2.1.1.201), no gene assigned.
- 2-Octaprenyl-3-methyl-6-methoxy- 1,4-benzoquinol + 2 ATP + 3 H2O + NAD+ => 2-Octaprenyl-3-methyl-5-hydroxy-6-methoxy-1,4-benzoquinol + 2 ADP + 3 H+ + NADH + 2 phosphate in the cytosol. 2-Octaprenyl-3-methyl-6-methoxy-1,4-benzoquinol hydroxylase (anaerobic) (EC 1.14.13.-), no gene assigned.
- 2-Octaprenyl-3-methyl-5-hydroxy-6-methoxy-1,4-benzoquinol + S-Adenosyl-L-methionine => S-Adenosyl-L-homocysteine + H+ + Ubiquinol-8 in the cytosol. 3-Dimethylubiquinonol 3-methyltransferase (EC 2.1.1.64), no gene assigned.
- chorismate <=> Isochorismate in the cytosol. isochorismate synthase (EC 5.4.99.6), encoded by 685727.3.810.peg or 685727.3.4116.peg.
- 2-Oxoglutarate + H+ + Isochorismate => 2-Succinyl-5-enolpyruvyl-6-hydroxy-3-cyclohexene-1-carboxylate + CO2 in the cytosol. 2-succinyl-5-enolpyruvyl-6-hydroxy-3-cyclohexene-1-carboxylic-acid synthase (EC 2.2.1.9), encoded by 685727.3.3702.peg.
- 2-Succinyl-6-hydroxy-2,4-cyclohexadiene-1-carboxylate => H2O + o-Succinylbenzoate in the cytosol. O-succinylbenzoate-CoA synthase (EC 4.2.1.-), encoded by 685727.3.3706.peg.
- ATP + CoA + o-Succinylbenzoate => AMP + Diphosphate + O-Succinylbenzoyl-CoA in the cytosol. o-succinylbenzoate-CoA ligase (EC 6.2.1.26), encoded by 685727.3.3723.peg.
- H+ + O-Succinylbenzoyl-CoA => 1,4-Dihydroxy-2-naphthoyl-CoA + H2O in the cytosol. 1,4-dihydroxy-2-naphthoyl-CoA synthase, encoded by REQ_RS18190 or (WP_013415460.1 or REQ_RS07480 or REQ_RS17655).
- 1,4-Dihydroxy-2-naphthoyl-CoA + H2O => CoA + 1,4-Dihydroxy-2-naphthoate + H+ in the cytosol. 1,4-dihydroxy-2-naphthoyl-CoA hydrolase, encoded by 685727.3.3507.peg.
- 1,4-Dihydroxy-2-naphthoate + all-trans-Octaprenyl diphosphate => 2-Demethylmenaquinone 8 + CO2 + H+ + Diphosphate in the cytosol. 1,4-dihydroxy-2-naphthoate octaprenyltransferase, encoded by 685727.3.3729.peg.
- O-Succinylbenzoyl-CoA => CoA + 1,4-Dihydroxy-2-naphthoate in the cytosol. naphthoate synthase (EC 4.1.3.36), encoded by 685727.3.3708.peg.